7-cyano-7-deazaguanine biosynthesis in Jeotgalibacillus malaysiensis

Class: Purine metabolism. Proteins placed by automatic annotation (unreviewed entries).

Member: 6-carboxytetrahydropterin synthase (EC 4.1.2.50). Genes: JMA_18370 (A0A0B5ASZ5)
  7,8-dihydroneopterin 3'-triphosphate + H2O = 6-carboxy-5,6,7,8-tetrahydropterin + triphosphate + acetaldehyde + 2 H(+) [RHEA:27966]
Member: 7-carboxy-7-deazaguanine synthase (EC 4.3.99.3). Genes: queE (JMA_18380, A0A0B5ALL1)
  6-carboxy-5,6,7,8-tetrahydropterin + H(+) = 7-carboxy-7-carbaguanine + NH4(+) [RHEA:27974]
Member: 7-cyano-7-deazaguanine synthase (EC 6.3.4.20). Genes: queC (JMA_18360, A0A0B5ARH3)
  7-carboxy-7-carbaguanine + NH4(+) + 2 ATP = 7-cyano-7-carbaguanine + 2 AMP + 2 diphosphate + 2 H(+) [RHEA:27982]
